EMBL GEMs Campylobacter mucosalis DSM 21682: Fatty acid synthesis
Organism: Campylobacter mucosalis DSM 21682
3 reactions and 4 genes.
The model file names no subsystems; reactions are grouped by the subsystem or pathway that their identifiers have in BiGG, VMH, KEGG or MetaCyc, so a group may be only a fragment of its pathway.

1. Fatty acid biosynthesis (n-C10:0)
   Acetoacetyl-ACP + 11 H+ + 3 Malonyl-[acyl-carrier protein] + 8 NADPH => 3 Acyl carrier protein + 3 CO2 + Decanoyl-ACP (n-C10:0ACP) + 4 H2O + 8 NADP+  (cytosol)

2. C180SN
   Acetoacetyl-ACP + 23 H+ + 7 Malonyl-[acyl-carrier protein] + 16 NADPH => 7 Acyl carrier protein + 7 CO2 + 8 H2O + 16 NADP+ + Octadecanoyl-ACP (n-C18:0ACP)  (cytosol)
   Genes: WP_034968299.1 and WP_034968305.1 and WP_034968350.1 and WP_034968704.1

3. KAS HP2
   2 H+ + Malonyl-[acyl-carrier protein] + NADPH + Palmitoyl-ACP (n-C16:0ACP) => (R)-3-Hydroxyoctadecanoyl-[acyl-carrier protein] + Acyl carrier protein + CO2 + NADP+  (cytosol)
   Genes: WP_034968299.1 and WP_034968305.1 and WP_034968350.1 and WP_034968704.1